Organism: Flexivirga aerilata. Proteins placed by automatic annotation (unreviewed entries).

Member: assimilatory sulfite reductase (ferredoxin) (EC 1.8.7.1). Genes: nirB (HJ588_05800, A0A849AFY1)
  hydrogen sulfide + 6 oxidized [2Fe-2S]-[ferredoxin] + 3 H2O = sulfite + 6 reduced [2Fe-2S]-[ferredoxin] + 7 H(+) [RHEA:23132]

Pathway: nitrate reduction (assimilation) (nitrogen metabolism) in Flexivirga aerilata.
